FAD biosynthesis in Afipia felis

Class: Cofactor biosynthesis. Proteins placed by automatic annotation (unreviewed entries).

Sub-pathway: FAD from FMN
Step 1 of 1: FAD synthase (EC 2.7.7.2); riboflavin kinase (EC 2.7.1.26). Genes: ribF (BN961_02758, A0A090N812)
  FMN + ATP + H(+) = FAD + diphosphate [RHEA:17237]
  riboflavin + ATP = FMN + ADP + H(+) [RHEA:14357]
